Strigolactone biosynthesis

Organism: Medicago truncatula
Source: Plant Reactome R-MTR-5367729; GO: strigolactone biosynthetic process (GO:1901601)

Inferred computationally, by protein orthology, from the curated rice pathway; names of forms and residue numbers follow that pathway's proteins.

Part of: Hormone signaling, transport, and metabolism; Strigolactone signaling

Steps (the source gives no order; links and order are inferred where one step's product is used by another):

(1) beta-carotene [plastid stroma]->9-cis-beta-carotene [plastid stroma]
Reaction: beta-carotene => 9-cis-beta-carotene
Compartment: plastid stroma
Catalysed by: Homologues of D27, cis-trans isomerase activity (EC 5.2)
Where:
  Homologues of D27 = any of LOC25499185, LOC25485781
Leads to: step 2

(2) 9-cis-beta-carotene [plastid stroma]->9-cis-10'-apo-beta-carotenal [plastid stroma]
Reaction: 9-cis-beta-carotene + O2 => 9-cis-10'-apo-beta-carotenal + beta-ionone
Compartment: plastid stroma
Catalysed by: LOC11438975, oxidoreductase activity, acting on single donors with incorporation of molecular oxygen, incorporation of two atoms of oxygen (EC 1.13.11)
Leads to: step 3

(3) 9-cis-10'-apo-beta-carotenal [plastid stroma]->(2E,4E,6E)-7-hydroxy-4-methylhepta-2,4,6-trienal [plastid stroma]
Reaction: 9-cis-10'-apo-beta-carotenal + 2 O2 => (2E,4E,6E)-7-hydroxy-4-methylhepta-2,4,6-trienal + carlactone
Compartment: plastid stroma
Catalysed by: Homologues of CCD8 (LOC_Os01g54270), oxidoreductase activity, acting on single donors with incorporation of molecular oxygen, incorporation of two atoms of oxygen (EC 1.13.11)
Where:
  Homologues of CCD8 (LOC_Os01g54270) = any of LOC11423389, LOC25498599

(4) carlactone [cytosol]->strigolactone [cytosol]
Reaction: carlactone => strigolactone
Compartment: cytosol
Catalysed by: Homologues of MAX1-like (LOC_Os02g12890), oxidoreductase activity, acting on paired donors, with incorporation or reduction of molecular oxygen, NAD(P)H as one donor, and incorporation of one atom of oxygen (EC 1.14.13)
Where:
  Homologues of MAX1-like (LOC_Os02g12890) = any of LOC11430637, LOC11415276

Participating genes (7): LOC11415276, LOC11423389, LOC11430637, LOC11438975, LOC25485781, LOC25498599, LOC25499185